K4B2E7
Organism: Solanum lycopersicum

Receptors in cell-cell communication lists:
K4BDU5: listed by PlantPhoneDB; from orthologs
K4CF13: listed by PlantPhoneDB; from orthologs
K4CUG9: listed by PlantPhoneDB; from orthologs
K4CUH0: listed by PlantPhoneDB; from orthologs